Starch and sucrose metabolism - Campylobacter coli RM1875
KEGG pathway ccf00500
Organism: Campylobacter coli RM1875 (Prokaryotes > Bacteria > Campylobacterota > Campylobacter)
Derived from the reference map by orthology, which does not show that the pathway is active here.
Class: Metabolism > Carbohydrate metabolism

## Reactions
* D-Glucose 1-phosphate => UDP-glucose. UTP + D-Glucose 1-phosphate <=> Diphosphate + UDP-glucose (R00289, EC 2.7.7.9). Catalysed by UTP--glucose-1-phosphate uridylyltransferase: YSQ_01220.
* D-Glucose 1-phosphate <=> D-Glucose 6-phosphate (R08639, EC 5.4.2.2). Catalysed by phosphomannomutase / phosphoglucomutase: YSQ_01835.
* D-Glucose 6-phosphate <=> D-Fructose 6-phosphate (R00771, EC 5.3.1.9). Catalysed by glucose-6-phosphate isomerase: YSQ_01225.
